Urea degradation in Dyadobacter koreensis

Class: Nitrogen metabolism. Proteins placed by automatic annotation (unreviewed entries).

Sub-pathway: CO(2) and NH(3) from urea (urease route)
Step 1 of 1: urease (EC 3.5.1.5). Genes: ureA (SAMN04487995_0723, A0A1H6QJ23), ureC (SAMN04487995_0721, A0A1H6QNW6), ureB (SAMN04487995_0722, A0A1H6QW56)
  urea + 2 H2O + H(+) = hydrogencarbonate + 2 NH4(+) [RHEA:20557]
